LOC103867903 targets (part 1 of 3)
Brassica rapa, PlantRegMap

Genes with the motif in their promoter (3997):
LOC103249160, LOC103827505, LOC103827515, LOC103827555, LOC103827568, LOC103827573, LOC103827574, LOC103827600, LOC103827608, LOC103827616, LOC103827626, LOC103827627, LOC103827638, LOC103827656, LOC103827675, LOC103827676, LOC103827735, LOC103827745, LOC103827747, LOC103827799, LOC103827803, LOC103827810, LOC103827831, LOC103827860, LOC103827879,
LOC103827883, LOC103827885, LOC103827891, LOC103827901, LOC103827924, LOC103827950, LOC103827954, LOC103827958, LOC103827964, LOC103827987, LOC103828023, LOC103828025, LOC103828031, LOC103828034, LOC103828051, LOC103828053, LOC103828083, LOC103828093, LOC103828097, LOC103828105, LOC103828109, LOC103828137, LOC103828144, LOC103828153, LOC103828169,
LOC103828172, LOC103828187, LOC103828201, LOC103828224, LOC103828227, LOC103828266, LOC103828276, LOC103828342, LOC103828343, LOC103828346, LOC103828365, LOC103828383, LOC103828391, LOC103828393, LOC103828434, LOC103828446, LOC103828460, LOC103828498, LOC103828507, LOC103828513, LOC103828531, LOC103828534, LOC103828547, LOC103828548, LOC103828555,
LOC103828558, LOC103828561, LOC103828565, LOC103828577, LOC103828585, LOC103828635, LOC103828637, LOC103828652, LOC103828657, LOC103828674, LOC103828682, LOC103828712, LOC103828722, LOC103828733, LOC103828744, LOC103828752, LOC103828794, LOC103828822, LOC103828829, LOC103828831, LOC103828836, LOC103828885, LOC103828895, LOC103828909, LOC103828914,
LOC103828928, LOC103828930, LOC103828955, LOC103828964, LOC103828995, LOC103828997, LOC103829004, LOC103829010, LOC103829022, LOC103829046, LOC103829063, LOC103829081, LOC103829085, LOC103829091, LOC103829116, LOC103829119, LOC103829121, LOC103829125, LOC103829143, LOC103829148, LOC103829151, LOC103829164, LOC103829194, LOC103829196, LOC103829200,
LOC103829201, LOC103829215, LOC103829232, LOC103829277, LOC103829297, LOC103829309, LOC103829334, LOC103829347, LOC103829348, LOC103829367, LOC103829389, LOC103829390, LOC103829394, LOC103829396, LOC103829398, LOC103829425, LOC103829432, LOC103829433, LOC103829453, LOC103829455, LOC103829456, LOC103829460, LOC103829469, LOC103829518, LOC103829522,
LOC103829524, LOC103829525, LOC103829527, LOC103829546, LOC103829553, LOC103829554, LOC103829556, LOC103829558, LOC103829574, LOC103829577, LOC103829601, LOC103829612, LOC103829618, LOC103829630, LOC103829636, LOC103829639, LOC103829668, LOC103829671, LOC103829674, LOC103829684, LOC103829705, LOC103829718, LOC103829790, LOC103829804, LOC103829810,
LOC103829825, LOC103829826, LOC103829828, LOC103829836, LOC103829853, LOC103829876, LOC103829878, LOC103829903, LOC103829910, LOC103829941, LOC103829942, LOC103829952, LOC103829958, LOC103829960, LOC103829973, LOC103829978, LOC103829983, LOC103829989, LOC103830012, LOC103830044, LOC103830049, LOC103830052, LOC103830064, LOC103830065, LOC103830093,
LOC103830097, LOC103830124, LOC103830135, LOC103830141, LOC103830144, LOC103830146, LOC103830169, LOC103830172, LOC103830178, LOC103830210, LOC103830218, LOC103830233, LOC103830234, LOC103830254, LOC103830261, LOC103830270, LOC103830271, LOC103830273, LOC103830281, LOC103830284, LOC103830295, LOC103830322, LOC103830329, LOC103830343, LOC103830344,
LOC103830351, LOC103830365, LOC103830367, LOC103830370, LOC103830372, LOC103830373, LOC103830386, LOC103830395, LOC103830397, LOC103830398, LOC103830399, LOC103830419, LOC103830438, LOC103830444, LOC103830447, LOC103830448, LOC103830450, LOC103830458, LOC103830492, LOC103830501, LOC103830504, LOC103830505, LOC103830543, LOC103830554, LOC103830559,
LOC103830564, LOC103830590, LOC103830592, LOC103830597, LOC103830607, LOC103830608, LOC103830622, LOC103830628, LOC103830632, LOC103830635, LOC103830654, LOC103830659, LOC103830661, LOC103830685, LOC103830697, LOC103830713, LOC103830728, LOC103830729, LOC103830735, LOC103830755, LOC103830759, LOC103830761, LOC103830762, LOC103830764, LOC103830766,
LOC103830805, LOC103830806, LOC103830832, LOC103830834, LOC103830856, LOC103830860, LOC103830872, LOC103830890, LOC103830892, LOC103830960, LOC103830980, LOC103830982, LOC103830986, LOC103830987, LOC103831007, LOC103831019, LOC103831026, LOC103831034, LOC103831039, LOC103831053, LOC103831065, LOC103831074, LOC103831080, LOC103831094, LOC103831098,
LOC103831113, LOC103831147, LOC103831150, LOC103831170, LOC103831171, LOC103831220, LOC103831243, LOC103831257, LOC103831273, LOC103831287, LOC103831299, LOC103831307, LOC103831313, LOC103831356, LOC103831380, LOC103831397, LOC103831409, LOC103831418, LOC103831424, LOC103831429, LOC103831441, LOC103831442, LOC103831453, LOC103831469, LOC103831472,
LOC103831508, LOC103831511, LOC103831514, LOC103831537, LOC103831542, LOC103831544, LOC103831554, LOC103831560, LOC103831575, LOC103831576, LOC103831588, LOC103831595, LOC103831601, LOC103831639, LOC103831647, LOC103831658, LOC103831670, LOC103831682, LOC103831683, LOC103831693, LOC103831694, LOC103831698, LOC103831699, LOC103831704, LOC103831720,
LOC103831756, LOC103831780, LOC103831784, LOC103831793, LOC103831803, LOC103831807, LOC103831810, LOC103831860, LOC103831863, LOC103831867, LOC103831868, LOC103831886, LOC103831888, LOC103831899, LOC103831908, LOC103831909, LOC103831910, LOC103831911, LOC103831920, LOC103831950, LOC103831954, LOC103831959, LOC103831978, LOC103831979, LOC103831993,
LOC103832015, LOC103832016, LOC103832028, LOC103832043, LOC103832059, LOC103832060, LOC103832063, LOC103832066, LOC103832082, LOC103832088, LOC103832089, LOC103832115, LOC103832118, LOC103832121, LOC103832147, LOC103832148, LOC103832165, LOC103832168, LOC103832170, LOC103832171, LOC103832189, LOC103832197, LOC103832200, LOC103832205, LOC103832216,
LOC103832217, LOC103832220, LOC103832225, LOC103832232, LOC103832254, LOC103832258, LOC103832276, LOC103832279, LOC103832287, LOC103832293, LOC103832299, LOC103832310, LOC103832311, LOC103832315, LOC103832316, LOC103832323, LOC103832339, LOC103832342, LOC103832347, LOC103832350, LOC103832353, LOC103832354, LOC103832365, LOC103832368, LOC103832375,
LOC103832384, LOC103832397, LOC103832427, LOC103832441, LOC103832444, LOC103832446, LOC103832455, LOC103832457, LOC103832466, LOC103832474, LOC103832494, LOC103832509, LOC103832512, LOC103832513, LOC103832516, LOC103832521, LOC103832540, LOC103832556, LOC103832557, LOC103832566, LOC103832579, LOC103832588, LOC103832591, LOC103832610, LOC103832712,
LOC103832713, LOC103832734, LOC103832764, LOC103832772, LOC103832789, LOC103832815, LOC103832827, LOC103832834, LOC103832839, LOC103832842, LOC103832847, LOC103832871, LOC103832873, LOC103832887, LOC103832899, LOC103832918, LOC103832921, LOC103832949, LOC103832954, LOC103832970, LOC103832998, LOC103833005, LOC103833029, LOC103833039, LOC103833076,
LOC103833088, LOC103833108, LOC103833109, LOC103833110, LOC103833164, LOC103833166, LOC103833167, LOC103833187, LOC103833190, LOC103833216, LOC103833222, LOC103833226, LOC103833244, LOC103833268, LOC103833282, LOC103833302, LOC103833304, LOC103833325, LOC103833327, LOC103833331, LOC103833376, LOC103833388, LOC103833399, LOC103833400, LOC103833405,
LOC103833414, LOC103833420, LOC103833482, LOC103833503, LOC103833521, LOC103833539, LOC103833541, LOC103833543, LOC103833554, LOC103833566, LOC103833578, LOC103833604, LOC103833616, LOC103833656, LOC103833663, LOC103833667, LOC103833677, LOC103833699, LOC103833701, LOC103833703, LOC103833726, LOC103833737, LOC103833739, LOC103833742, LOC103833745,
LOC103833792, LOC103833804, LOC103833818, LOC103833828, LOC103833834, LOC103833840, LOC103833848, LOC103833869, LOC103833876, LOC103833878, LOC103833891, LOC103833896, LOC103833897, LOC103833903, LOC103833905, LOC103833938, LOC103833955, LOC103833963, LOC103833973, LOC103833982, LOC103833989, LOC103834004, LOC103834014, LOC103834021, LOC103834031,
LOC103834037, LOC103834038, LOC103834044, LOC103834062, LOC103834075, LOC103834083, LOC103834105, LOC103834111, LOC103834112, LOC103834113, LOC103834128, LOC103834135, LOC103834141, LOC103834142, LOC103834156, LOC103834183, LOC103834203, LOC103834206, LOC103834207, LOC103834208, LOC103834209, LOC103834212, LOC103834214, LOC103834230, LOC103834234,
LOC103834253, LOC103834267, LOC103834277, LOC103834310, LOC103834312, LOC103834320, LOC103834331, LOC103834366, LOC103834396, LOC103834426, LOC103834440, LOC103834441, LOC103834465, LOC103834476, LOC103834484, LOC103834492, LOC103834543, LOC103834545, LOC103834566, LOC103834581, LOC103834637, LOC103834639, LOC103834643, LOC103834650, LOC103834664,
LOC103834672, LOC103834686, LOC103834696, LOC103834700, LOC103834704, LOC103834721, LOC103834752, LOC103834753, LOC103834761, LOC103834778, LOC103834782, LOC103834789, LOC103834800, LOC103834818, LOC103834824, LOC103834829, LOC103834842, LOC103834853, LOC103834858, LOC103834865, LOC103834876, LOC103834884, LOC103834915, LOC103834945, LOC103834946,
LOC103834966, LOC103834982, LOC103835044, LOC103835051, LOC103835101, LOC103835147, LOC103835161, LOC103835167, LOC103835170, LOC103835177, LOC103835179, LOC103835186, LOC103835201, LOC103835203, LOC103835208, LOC103835209, LOC103835213, LOC103835235, LOC103835238, LOC103835240, LOC103835242, LOC103835244, LOC103835252, LOC103835256, LOC103835267,
LOC103835288, LOC103835289, LOC103835301, LOC103835303, LOC103835314, LOC103835316, LOC103835322, LOC103835352, LOC103835359, LOC103835389, LOC103835391, LOC103835397, LOC103835398, LOC103835408, LOC103835440, LOC103835444, LOC103835453, LOC103835470, LOC103835493, LOC103835501, LOC103835510, LOC103835525, LOC103835526, LOC103835536, LOC103835547,
LOC103835556, LOC103835557, LOC103835558, LOC103835566, LOC103835569, LOC103835618, LOC103835621, LOC103835634, LOC103835642, LOC103835652, LOC103835673, LOC103835690, LOC103835696, LOC103835739, LOC103835740, LOC103835742, LOC103835759, LOC103835768, LOC103835791, LOC103835800, LOC103835821, LOC103835824, LOC103835830, LOC103835831, LOC103835855,
LOC103835863, LOC103835868, LOC103835871, LOC103835875, LOC103835899, LOC103835901, LOC103835917, LOC103835923, LOC103835965, LOC103835967, LOC103835988, LOC103835990, LOC103835997, LOC103836025, LOC103836044, LOC103836051, LOC103836054, LOC103836060, LOC103836083, LOC103836085, LOC103836086, LOC103836089, LOC103836128, LOC103836129, LOC103836158,
LOC103836163, LOC103836177, LOC103836198, LOC103836202, LOC103836205, LOC103836282, LOC103836284, LOC103836287, LOC103836312, LOC103836315, LOC103836316, LOC103836321, LOC103836323, LOC103836334, LOC103836337, LOC103836353, LOC103836375, LOC103836400, LOC103836433, LOC103836439, LOC103836440, LOC103836455, LOC103836496, LOC103836504, LOC103836506,
LOC103836508, LOC103836512, LOC103836514, LOC103836600, LOC103836609, LOC103836630, LOC103836632, LOC103836634, LOC103836638, LOC103836669, LOC103836686, LOC103836697, LOC103836703, LOC103836707, LOC103836716, LOC103836718, LOC103836719, LOC103836740, LOC103836743, LOC103836788, LOC103836789, LOC103836802, LOC103836846, LOC103836848, LOC103836853,
LOC103836872, LOC103836878, LOC103836892, LOC103836893, LOC103836897, LOC103836907, LOC103836910, LOC103836934, LOC103836938, LOC103836944, LOC103836946, LOC103836952, LOC103836953, LOC103836958, LOC103836977, LOC103836979, LOC103836981, LOC103836994, LOC103837007, LOC103837014, LOC103837016, LOC103837029, LOC103837031, LOC103837062, LOC103837076,
LOC103837077, LOC103837090, LOC103837106, LOC103837113, LOC103837117, LOC103837122, LOC103837134, LOC103837142, LOC103837176, LOC103837186, LOC103837187, LOC103837204, LOC103837216, LOC103837231, LOC103837236, LOC103837239, LOC103837265, LOC103837266, LOC103837268, LOC103837277, LOC103837294, LOC103837298, LOC103837310, LOC103837315, LOC103837345,
LOC103837359, LOC103837365, LOC103837367, LOC103837369, LOC103837370, LOC103837377, LOC103837390, LOC103837399, LOC103837405, LOC103837413, LOC103837434, LOC103837454, LOC103837466, LOC103837476, LOC103837477, LOC103837481, LOC103837485, LOC103837488, LOC103837503, LOC103837509, LOC103837540, LOC103837543, LOC103837550, LOC103837561, LOC103837564,
LOC103837569, LOC103837571, LOC103837581, LOC103837586, LOC103837601, LOC103837602, LOC103837603, LOC103837605, LOC103837606, LOC103837612, LOC103837613, LOC103837619, LOC103837638, LOC103837652, LOC103837662, LOC103837667, LOC103837669, LOC103837672, LOC103837691, LOC103837695, LOC103837704, LOC103837717, LOC103837721, LOC103837738, LOC103837742,
LOC103837776, LOC103837787, LOC103837845, LOC103837852, LOC103837868, LOC103837871, LOC103837897, LOC103837904, LOC103837921, LOC103837941, LOC103837950, LOC103837961, LOC103837963, LOC103837971, LOC103837974, LOC103837976, LOC103837981, LOC103838005, LOC103838017, LOC103838018, LOC103838043, LOC103838044, LOC103838059, LOC103838060, LOC103838079,
LOC103838090, LOC103838095, LOC103838099, LOC103838115, LOC103838116, LOC103838120, LOC103838125, LOC103838139, LOC103838140, LOC103838144, LOC103838155, LOC103838164, LOC103838196, LOC103838203, LOC103838204, LOC103838210, LOC103838220, LOC103838221, LOC103838223, LOC103838227, LOC103838234, LOC103838238, LOC103838240, LOC103838251, LOC103838253,
LOC103838256, LOC103838257, LOC103838263, LOC103838288, LOC103838294, LOC103838295, LOC103838305, LOC103838328, LOC103838335, LOC103838370, LOC103838382, LOC103838502, LOC103838515, LOC103838534, LOC103838539, LOC103838593, LOC103838606, LOC103838620, LOC103838639, LOC103838642, LOC103838652, LOC103838669, LOC103838676, LOC103838684, LOC103838786,
LOC103838806, LOC103838812, LOC103838853, LOC103838856, LOC103838908, LOC103838914, LOC103838926, LOC103838930, LOC103838946, LOC103838947, LOC103838956, LOC103838959, LOC103839009, LOC103839018, LOC103839021, LOC103839029, LOC103839039, LOC103839040, LOC103839046, LOC103839051, LOC103839067, LOC103839068, LOC103839075, LOC103839088, LOC103839096,
LOC103839108, LOC103839141, LOC103839144, LOC103839161, LOC103839169, LOC103839174, LOC103839176, LOC103839188, LOC103839198, LOC103839241, LOC103839263, LOC103839265, LOC103839276, LOC103839307, LOC103839324, LOC103839325, LOC103839366, LOC103839367, LOC103839370, LOC103839387, LOC103839436, LOC103839449, LOC103839464, LOC103839501, LOC103839511,
LOC103839532, LOC103839533, LOC103839539, LOC103839558, LOC103839565, LOC103839574, LOC103839604, LOC103839619, LOC103839622, LOC103839639, LOC103839660, LOC103839661, LOC103839671, LOC103839679, LOC103839687, LOC103839688, LOC103839703, LOC103839709, LOC103839710, LOC103839718, LOC103839722, LOC103839723, LOC103839732, LOC103839746, LOC103839763,
LOC103839776, LOC103839804, LOC103839813, LOC103839815, LOC103839870, LOC103839892, LOC103839903, LOC103839928, LOC103839946, LOC103839947, LOC103840010, LOC103840022, LOC103840023, LOC103840034, LOC103840066, LOC103840067, LOC103840096, LOC103840106, LOC103840142, LOC103840153, LOC103840154, LOC103840155, LOC103840163, LOC103840170, LOC103840171,
LOC103840181, LOC103840185, LOC103840190, LOC103840210, LOC103840219, LOC103840228, LOC103840263, LOC103840274, LOC103840360, LOC103840369, LOC103840391, LOC103840392, LOC103840406, LOC103840424, LOC103840428, LOC103840431, LOC103840442, LOC103840453, LOC103840485, LOC103840509, LOC103840525, LOC103840535, LOC103840570, LOC103840585, LOC103840598,
LOC103840607, LOC103840618, LOC103840620, LOC103840623, LOC103840630, LOC103840641, LOC103840646, LOC103840670, LOC103840676, LOC103840678, LOC103840683, LOC103840688, LOC103840691, LOC103840702, LOC103840715, LOC103840729, LOC103840737, LOC103840782, LOC103840799, LOC103840828, LOC103840841, LOC103840845, LOC103840891, LOC103840906, LOC103840913,
LOC103840945, LOC103840970, LOC103840971, LOC103840974, LOC103840977, LOC103840978, LOC103840990, LOC103840994, LOC103840996, LOC103841021, LOC103841026, LOC103841052, LOC103841053, LOC103841073, LOC103841075, LOC103841080, LOC103841081, LOC103841104, LOC103841116, LOC103841119, LOC103841122, LOC103841125, LOC103841129, LOC103841130, LOC103841143,
LOC103841148, LOC103841150, LOC103841157, LOC103841160, LOC103841176, LOC103841194, LOC103841216, LOC103841222, LOC103841232, LOC103841233, LOC103841235, LOC103841248, LOC103841283, LOC103841284, LOC103841286, LOC103841299, LOC103841308, LOC103841311, LOC103841319, LOC103841346, LOC103841366, LOC103841367, LOC103841394, LOC103841396, LOC103841409,
LOC103841412, LOC103841421, LOC103841426, LOC103841437, LOC103841445, LOC103841469, LOC103841472, LOC103841511, LOC103841515, LOC103841528, LOC103841529, LOC103841550, LOC103841551, LOC103841554, LOC103841557, LOC103841570, LOC103841572, LOC103841579, LOC103841585, LOC103841589, LOC103841591, LOC103841602, LOC103841612, LOC103841613, LOC103841624,
LOC103841628, LOC103841652, LOC103841656, LOC103841661, LOC103841665, LOC103841666, LOC103841672, LOC103841690, LOC103841694, LOC103841699, LOC103841705, LOC103841707, LOC103841734, LOC103841740, LOC103841744, LOC103841749, LOC103841764, LOC103841785, LOC103841801, LOC103841808, LOC103841818, LOC103841918, LOC103841919, LOC103841921, LOC103841927,
LOC103841933, LOC103841935, LOC103841977, LOC103841986, LOC103842040, LOC103842045, LOC103842054, LOC103842061, LOC103842082, LOC103842093, LOC103842095, LOC103842098, LOC103842108, LOC103842112, LOC103842116, LOC103842117, LOC103842129, LOC103842140, LOC103842151, LOC103842175, LOC103842177, LOC103842178, LOC103842183, LOC103842199, LOC103842200,
LOC103842207, LOC103842211, LOC103842212, LOC103842244, LOC103842248, LOC103842254, LOC103842255, LOC103842277, LOC103842281, LOC103842298, LOC103842303, LOC103842315, LOC103842317, LOC103842331, LOC103842343, LOC103842348, LOC103842355, LOC103842361, LOC103842374, LOC103842382, LOC103842429, LOC103842458, LOC103842474, LOC103842497, LOC103842498,
LOC103842499, LOC103842503, LOC103842514, LOC103842525, LOC103842529, LOC103842541, LOC103842542, LOC103842550, LOC103842559, LOC103842575, LOC103842581, LOC103842583, LOC103842584, LOC103842595, LOC103842625, LOC103842676, LOC103842682, LOC103842684, LOC103842686, LOC103842689, LOC103842690, LOC103842696, LOC103842698, LOC103842707, LOC103842741,
LOC103842759, LOC103842777, LOC103842785, LOC103842792, LOC103842799, LOC103842809, LOC103842850, LOC103842851, LOC103842854, LOC103842855, LOC103842862, LOC103842865, LOC103842872, LOC103842873, LOC103842879, LOC103842881, LOC103842904, LOC103842906, LOC103842908, LOC103842928, LOC103842935, LOC103842938, LOC103842946, LOC103842952, LOC103842954,
LOC103842971, LOC103842981, LOC103842991, LOC103843008, LOC103843027, LOC103843028, LOC103843051, LOC103843061, LOC103843088, LOC103843134, LOC103843172, LOC103843177, LOC103843180, LOC103843186, LOC103843193, LOC103843204, LOC103843205, LOC103843209, LOC103843217, LOC103843233, LOC103843266, LOC103843274, LOC103843275, LOC103843280, LOC103843329,
LOC103843355, LOC103843356, LOC103843387, LOC103843424, LOC103843432, LOC103843434, LOC103843447, LOC103843464, LOC103843467, LOC103843496, LOC103843497, LOC103843500, LOC103843515, LOC103843518, LOC103843519, LOC103843541, LOC103843547, LOC103843548, LOC103843550, LOC103843557, LOC103843560, LOC103843588, LOC103843591, LOC103843593, LOC103843594
